L-arginine biosynthesis in Cellulomonas xylanilytica

Class: Amino-acid biosynthesis. Proteins placed by automatic annotation (unreviewed entries).

Sub-pathway: N(2)-acetyl-L-ornithine from L-glutamate
Step 1 of 4: amino-acid N-acetyltransferase (EC 2.3.1.1); glutamate N-acetyltransferase (EC 2.3.1.35). Genes: argJ (CXY01_10950, A0A510V5Z8)
  L-glutamate + acetyl-CoA = N-acetyl-L-glutamate + CoA + H(+) [RHEA:24292]
  N(2)-acetyl-L-ornithine + L-glutamate = N-acetyl-L-glutamate + L-ornithine [RHEA:15349]
Step 2 of 4: acetylglutamate kinase (EC 2.7.2.8). Genes: argB (CXY01_10940, A0A510V0Z2)
  N-acetyl-L-glutamate + ATP = N-acetyl-L-glutamyl 5-phosphate + ADP [RHEA:14629]
Step 3 of 4: N-acetyl-gamma-glutamyl-phosphate reductase (EC 1.2.1.38). Genes: argC (CXY01_10960, A0A510V1A4)
  N-acetyl-L-glutamate 5-semialdehyde + phosphate + NADP(+) = N-acetyl-L-glutamyl 5-phosphate + NADPH + H(+) [RHEA:21588]
Step 4 of 4: acetylornithine transaminase (EC 2.6.1.11). Genes: argD (CXY01_10930, A0A510V0Y6)
  N(2)-acetyl-L-ornithine + 2-oxoglutarate = N-acetyl-L-glutamate 5-semialdehyde + L-glutamate [RHEA:18049]

Sub-pathway: carbamoyl phosphate from bicarbonate
Step 1 of 1: carbamoyl-phosphate synthase (glutamine-hydrolyzing) (EC 6.3.5.5). Genes: carA (CXY01_05100, A0A510V3Y0)
  hydrogencarbonate + L-glutamine + 2 ATP + H2O = carbamoyl phosphate + L-glutamate + 2 ADP + phosphate + 2 H(+) [RHEA:18633]
  L-glutamine + H2O = L-glutamate + NH4(+) [RHEA:15889]
Step 1 of 1: carbamoyl-phosphate synthase (glutamine-hydrolyzing) (EC 6.3.5.5); carbamoyl-phosphate synthase (ammonia) (EC 6.3.4.16). Genes: carB (CXY01_05110, A0A510V2C9)
  hydrogencarbonate + L-glutamine + 2 ATP + H2O = carbamoyl phosphate + L-glutamate + 2 ADP + phosphate + 2 H(+) [RHEA:18633]
  hydrogencarbonate + NH4(+) + 2 ATP = carbamoyl phosphate + 2 ADP + phosphate + 2 H(+) [RHEA:18029]

Sub-pathway: L-arginine from L-ornithine and carbamoyl phosphate
Step 2 of 3: argininosuccinate synthase (EC 6.3.4.5). Genes: argG (CXY01_10900, A0A510V5G7)
  L-citrulline + L-aspartate + ATP = 2-(N(omega)-L-arginino)succinate + AMP + diphosphate + H(+) [RHEA:10932]
Step 3 of 3: argininosuccinate lyase (EC 4.3.2.1). Genes: argH (CXY01_10890, A0A510V134)
  2-(N(omega)-L-arginino)succinate = fumarate + L-arginine [RHEA:24020]

Not placed at a step:
Other members. Genes: argR (CXY01_10910, A0A510V3U2)
